XMP biosynthesis via salvage pathway in Pseudaminobacter salicylatoxidans

Class: Purine metabolism. Proteins placed by automatic annotation (unreviewed entries).

Sub-pathway: XMP from xanthine
Step 1 of 1: xanthine phosphoribosyltransferase (EC 2.4.2.22); hypoxanthine phosphoribosyltransferase (EC 2.4.2.8). Genes: gpt (C7441_11548, A0A316BYC3)
  XMP + diphosphate = xanthine + 5-phospho-alpha-D-ribose 1-diphosphate [RHEA:10800]
  IMP + diphosphate = hypoxanthine + 5-phospho-alpha-D-ribose 1-diphosphate [RHEA:17973]
  GMP + diphosphate = guanine + 5-phospho-alpha-D-ribose 1-diphosphate [RHEA:25424]
